Pathway: Biosynthesis of unsaturated fatty acids - Chitinimonas arctica
KEGG pathway cari01040
Organism: Chitinimonas arctica (Prokaryotes > Bacteria > Betaproteobacteria > Chitinimonas)
The steps and any description are KEGG's general ones. This genome's genes are matched to them by orthology.
Class: Metabolism > Lipid metabolism

Reactions:
  Palmitoyl-CoA => Hexadecanoic acid. Palmitoyl-CoA + H2O <=> CoA + Hexadecanoic acid (R01274, EC 3.1.2.2, 3.1.2.-). Catalysed by acyl-CoA thioesterase I: FNU76_00645, FNU76_07490.
  Stearoyl-CoA => Oleoyl-CoA. Stearoyl-CoA + 2 Ferrocytochrome b5 + Oxygen + 2 H+ <=> Oleoyl-CoA + 2 Ferricytochrome b5 + 2 H2O (R02222, EC 1.14.19.1). Catalysed by stearoyl-CoA desaturase (Delta-9 desaturase): FNU76_13850.
  Links Stearoyl-CoA and Oleoyl-CoA. Stearoyl-CoA + NADPH + H+ + Oxygen <=> Oleoyl-CoA + NADP+ + 2 H2O (R12048, EC 1.14.19.-). Catalysed by NADPH-dependent stearoyl-CoA 9-desaturase: FNU76_07245; stearoyl-CoA 9-desaturase NADPH oxidoreductase: FNU76_07250.
  Palmitoyl-CoA => Palmitoleoyl-CoA. Palmitoyl-CoA + 2 Ferrocytochrome b5 + Oxygen + 2 H+ <=> Palmitoleoyl-CoA + 2 Ferricytochrome b5 + 2 H2O (R12173, EC 1.14.19.1). Catalysed by stearoyl-CoA desaturase (Delta-9 desaturase): FNU76_13850.
